Organism: Lentilactobacillus curieae. Proteins placed by automatic annotation (unreviewed entries).

Sub-pathway: FAD from FMN
Step 1 of 1: FAD synthase (EC 2.7.7.2); riboflavin kinase (EC 2.7.1.26). Genes: PL11_009520 (A0A1S6QKL5)
  FMN + ATP + H(+) = FAD + diphosphate [RHEA:17237]
  riboflavin + ATP = FMN + ADP + H(+) [RHEA:14357]

Pathway: FAD biosynthesis (cofactor biosynthesis) in Lentilactobacillus curieae.
